# Lysine degradation - Lentibacter algarum
KEGG pathway lalg00310
Organism: Lentibacter algarum (Prokaryotes > Bacteria > Alphaproteobacteria > Lentibacter)
Projected from a reference pathway through KEGG orthologs, so not all of it need apply to this organism.
Class: Metabolism > Amino acid metabolism

Reactions:
  5-Oxopentanoate <=> Glutarate. 5-Oxopentanoate + NAD+ + H2O <=> Glutarate + NADH + H+ (R02401, EC 1.2.1.20). Catalysed by succinate-semialdehyde dehydrogenase / glutarate-semialdehyde dehydrogenase: gabD4_2 (LentiSH36_02478).
  Glutarate => Glutaryl-CoA. Glutarate + Succinyl-CoA <=> Glutaryl-CoA + Succinate (R13035, EC 2.8.3.-). Catalysed by glutaryl-CoA transferase: LentiSH36_02695.
  Glutaryl-CoA => Crotonoyl-CoA. Glutaryl-CoA + Electron-transferring flavoprotein <=> Crotonoyl-CoA + Reduced electron-transferring flavoprotein + CO2 (R02488, EC 1.3.8.6). Catalysed by glutaryl-CoA dehydrogenase: LentiSH36_01230.
  Crotonoyl-CoA => (S)-3-Hydroxybutanoyl-CoA. (S)-3-Hydroxybutanoyl-CoA <=> Crotonoyl-CoA + H2O (R03026, EC 4.2.1.17). Catalysed by 3-hydroxyacyl-CoA dehydrogenase / enoyl-CoA hydratase / 3-hydroxybutyryl-CoA epimerase: fadJ (LentiSH36_00204).
  (S)-3-Hydroxybutanoyl-CoA <=> Acetoacetyl-CoA. (S)-3-Hydroxybutanoyl-CoA + NAD+ <=> Acetoacetyl-CoA + NADH + H+ (R01975, EC 1.1.1.35). Catalysed by 3-hydroxyacyl-CoA dehydrogenase / enoyl-CoA hydratase / 3-hydroxybutyryl-CoA epimerase: fadJ.
  Acetoacetyl-CoA => Acetyl-CoA. 2 Acetyl-CoA <=> CoA + Acetoacetyl-CoA (R00238, EC 2.3.1.16, 2.3.1.9). Catalysed by acetyl-CoA C-acetyltransferase: phaA (LentiSH36_01914), fadA1 (LentiSH36_02056), LentiSH36_02929, LentiSH36_00091, fadA2 (LentiSH36_00206).
  [Dihydrolipoyllysine-residue succinyltransferase] S-glutaryldihydrolipoyllysine => Glutaryl-CoA. Glutaryl-CoA + Enzyme N6-(dihydrolipoyl)lysine <=> CoA + [Dihydrolipoyllysine-residue succinyltransferase] S-glutaryldihydrolipoyllysine (R02571, EC 2.3.1.61). Catalysed by 2-oxoglutarate dehydrogenase E2 component (dihydrolipoamide succinyltransferase): sucB (LentiSH36_00602).
  Enzyme N6-(dihydrolipoyl)lysine => Enzyme N6-(lipoyl)lysine. Enzyme N6-(dihydrolipoyl)lysine + NAD+ <=> Enzyme N6-(lipoyl)lysine + NADH + H+ (R07618, EC 1.8.1.4). Catalysed by dihydrolipoyl dehydrogenase: lpdA2 (LentiSH36_01413), lpd2 (LentiSH36_00600).
  (S)-5-Amino-3-oxohexanoic acid => Acetoacetate + L-3-Aminobutyryl-CoA. (S)-5-Amino-3-oxohexanoic acid + Acetyl-CoA <=> L-3-Aminobutyryl-CoA + Acetoacetate (R10564, EC 2.3.1.247). Catalysed by 3-keto-5-aminohexanoate cleavage enzyme: LentiSH36_02398.
  L-Lysine => N6-(L-1,3-Dicarboxypropyl)-L-lysine. N6-(L-1,3-Dicarboxypropyl)-L-lysine + NAD+ + H2O <=> L-Lysine + 2-Oxoglutarate + NADH + H+ (R00715, EC 1.5.1.7). Catalysed by saccharopine dehydrogenase (NAD+, L-lysine forming): LentiSH36_02331.
  D-Lysine <=> 6-Amino-2-oxohexanoate. D-Lysine + 2-Oxo acid <=> 6-Amino-2-oxohexanoate + D-Amino acid (R02851, EC 2.6.1.21). Catalysed by D-alanine transaminase: dat (LentiSH36_02530).
  4-Trimethylammoniobutanal => 4-Trimethylammoniobutanoate. 4-Trimethylammoniobutanal + NAD+ + H2O <=> 4-Trimethylammoniobutanoate + NADH + H+ (R03283, EC 1.2.1.3). Catalysed by aldehyde dehydrogenase (NAD+): LentiSH36_02416, LentiSH36_02664, LentiSH36_02809, LentiSH36_00071.
